Organism: Sorghum bicolor
Source: MapMan bin assignment (PLAZA 5.0)

Genes assigned to this bin (11):
- LOC8059792 (copper-transporting ATPase PAA2, chloroplastic)
- LOC8067039 (copper-transporting ATPase PAA1, chloroplastic)
- LOC8055978 (probable copper-transporting ATPase HMA5)
- LOC8069396 (copper-transporting ATPase RAN1)
- LOC8078468 (putative inactive cadmium/zinc-transporting ATPase HMA3)
- LOC8065564 (cadmium/zinc-transporting ATPase HMA3)
- LOC8069131 (putative inactive cadmium/zinc-transporting ATPase HMA3)
- LOC8054096 (probable copper-transporting ATPase HMA5)
- LOC8077184 (copper-transporting ATPase RAN1)
- LOC8082897 (probable copper-transporting ATPase HMA5)
- LOC8065111 (probable cadmium/zinc-transporting ATPase HMA1, chloroplastic)

MapMan bin: Solute transport > primary active transport > P-type ATPase superfamily > P1 family > P1B-type heavy metal cation-transporting ATPase (HMA)
Identifier: 24.1.2.1.1
Parent bin: Solute transport > primary active transport > P-type ATPase superfamily > P1 family
